L-threonine biosynthesis in Ahrensia marina

Class: Amino-acid biosynthesis. Proteins placed by automatic annotation (unreviewed entries).

Sub-pathway: L-threonine from L-aspartate
Step 1 of 5: aspartate kinase (EC 2.7.2.4). Genes: SU32_14755 (A0A0M9GL44)
  L-aspartate + ATP = 4-phospho-L-aspartate + ADP [RHEA:23776]
Step 2 of 5: aspartate-semialdehyde dehydrogenase (EC 1.2.1.11). Genes: asd (SU32_05220, A0A0M9GP72)
  L-aspartate 4-semialdehyde + phosphate + NADP(+) = 4-phospho-L-aspartate + NADPH + H(+) [RHEA:24284]
Step 4 of 5: homoserine kinase (EC 2.7.1.39). Genes: thrB (SU32_09685, A0A0N0VLX1)
  L-homoserine + ATP = O-phospho-L-homoserine + ADP + H(+) [RHEA:13985]
Step 5 of 5: threonine synthase (EC 4.2.3.1). Genes: SU32_09725 (A0A0N0VLE8)
  O-phospho-L-homoserine + H2O = L-threonine + phosphate [RHEA:10840]

Not placed at a step:
Other members. Genes: SU32_07725 (A0A0M9GN86)
